Detoxification

Organism: Glycine soja
Source: Plant Reactome R-GSO-9613003

Inferred computationally, by protein orthology, from the curated rice pathway; names of forms and residue numbers follow that pathway's proteins.

Part of: Metabolism and regulation
Sub-pathways:
- Reactive oxygen species (ROS) homeostasis

Participating genes (sub-pathways included) (23): LOC114366853, LOC114370312, LOC114371111, LOC114371226, LOC114373310, LOC114374614, LOC114376848, LOC114379759, LOC114379910, LOC114384778, LOC114387330, LOC114400541, LOC114400548, LOC114401555, LOC114401687, LOC114403385, LOC114407593, LOC114407659, LOC114410163, LOC114413417, LOC114415703, LOC114421052, LOC114425129
Oryza sativa Japonica Group genes: CPK13, CPK5, RBOHE, RBOHF